A KEGG organism pathway
Organism: Mesitornis unicolor (brown roatelo) (Eukaryotes > Animals > Birds > other Neoaves)
Projected from a reference pathway through KEGG orthologs, so not all of it need apply to this organism.

Reaction sequence 1
1) Pyruvate + Thiamin diphosphate => 2-(alpha-Hydroxyethyl)thiamine diphosphate. Pyruvate + Thiamin diphosphate <=> 2-(alpha-Hydroxyethyl)thiamine diphosphate + CO2 (R00014, EC 1.2.4.1). Catalysed by pyruvate dehydrogenase E1 component subunit alpha: 104533796; pyruvate dehydrogenase E1 component subunit beta: PDHB (104548023).
2) 2-(alpha-Hydroxyethyl)thiamine diphosphate + Enzyme N6-(lipoyl)lysine <=> [Dihydrolipoyllysine-residue acetyltransferase] S-acetyldihydrolipoyllysine + Thiamin diphosphate (R03270, EC 1.2.4.1). Catalysed by pyruvate dehydrogenase E1 component subunit alpha: 104533796; pyruvate dehydrogenase E1 component subunit beta: PDHB.
3) [Dihydrolipoyllysine-residue acetyltransferase] S-acetyldihydrolipoyllysine => Acetyl-CoA + Enzyme N6-(dihydrolipoyl)lysine. Acetyl-CoA + Enzyme N6-(dihydrolipoyl)lysine <=> CoA + [Dihydrolipoyllysine-residue acetyltransferase] S-acetyldihydrolipoyllysine (R02569, EC 2.3.1.12). Catalysed by pyruvate dehydrogenase E2 component (dihydrolipoyllysine-residue acetyltransferase): DLAT (104544301).
Alternative to steps 1-3: Pyruvate => Acetyl-CoA. Pyruvate + CoA + NAD+ <=> Acetyl-CoA + CO2 + NADH + H+ (R00209, EC 1.2.1.104). Catalysed by pyruvate dehydrogenase E1 component subunit alpha: 104533796; pyruvate dehydrogenase E1 component subunit beta: PDHB; dihydrolipoyl dehydrogenase: DLD (104542152); pyruvate dehydrogenase E2 component (dihydrolipoyllysine-residue acetyltransferase): DLAT.
4) Enzyme N6-(dihydrolipoyl)lysine <=> Enzyme N6-(lipoyl)lysine. Enzyme N6-(dihydrolipoyl)lysine + NAD+ <=> Enzyme N6-(lipoyl)lysine + NADH + H+ (R07618, EC 1.8.1.4). Catalysed by dihydrolipoyl dehydrogenase: DLD.

Reaction sequence 2 (genes listed for only part of it)
1) Octanoyl-[acp] => [Lipoyl-carrier protein E2]-N6-octanoyl-L-lysine. Octanoyl-[acp] + Lipoyl-carrier protein E2 <=> [Lipoyl-carrier protein E2]-N6-octanoyl-L-lysine + Acyl-carrier protein (R12427, EC 2.3.1.181). Catalysed by lipoyltransferase 1: LIPT1 (104547340).
2) [Lipoyl-carrier protein E2]-N6-octanoyl-L-lysine => Enzyme N6-(dihydrolipoyl)lysine. [Lipoyl-carrier protein E2]-N6-octanoyl-L-lysine + [Fe-S] cluster scaffold protein carrying a [4Fe-4S]2+ cluster + 2 S-Adenosyl-L-methionine + 2 Reduced [2Fe-2S] ferredoxin + 8 H+ <=> Enzyme N6-(dihydrolipoyl)lysine + [Fe-S] cluster scaffold protein + 2 Hydrogen sulfide + 4 Fe2+ + 2 L-Methionine + 2 5'-Deoxyadenosine + 2 Oxidized [2Fe-2S] ferredoxin (R12423, EC 2.8.1.8). Catalysed by lipoyl synthase: 104533871.
3) From the substrate of step 1: Octanoyl-[acp] => [Glycine cleavage system H]-N6-octanoyl-L-lysine. Reaction R12428. No gene is listed for this step.
4) [Glycine cleavage system H]-N6-octanoyl-L-lysine => Dihydrolipoylprotein. [Glycine cleavage system H]-N6-octanoyl-L-lysine + [Fe-S] cluster scaffold protein carrying a [4Fe-4S]2+ cluster + 2 S-Adenosyl-L-methionine + 2 Reduced [2Fe-2S] ferredoxin + 8 H+ <=> Dihydrolipoylprotein + [Fe-S] cluster scaffold protein + 2 Hydrogen sulfide + 4 Fe2+ + 2 L-Methionine + 2 5'-Deoxyadenosine + 2 Oxidized [2Fe-2S] ferredoxin (R12424, EC 2.8.1.8). Catalysed by lipoyl synthase: 104533871.

Further reactions
Dihydrolipoylprotein => Enzyme N6-(dihydrolipoyl)lysine. Dihydrolipoylprotein + Lipoyl-carrier protein E2 <=> Glycine cleavage system H + Enzyme N6-(dihydrolipoyl)lysine (R12432, EC 2.3.1.204). Catalysed by lipoyltransferase 1: LIPT1.
Dihydrolipoylprotein <=> Lipoylprotein. Dihydrolipoylprotein + NAD+ <=> Lipoylprotein + NADH + H+ (R03815, EC 1.8.1.4). Catalysed by dihydrolipoyl dehydrogenase: DLD.
Links Enzyme N6-(dihydrolipoyl)lysine + 2-Methylpropanoyl-CoA and [Dihydrolipoyllysine-residue (2-methylpropanoyl)transferase] S-(2-methylpropanoyl)dihydrolipoyllysine. 2-Methylpropanoyl-CoA + Enzyme N6-(dihydrolipoyl)lysine <=> CoA + [Dihydrolipoyllysine-residue (2-methylpropanoyl)transferase] S-(2-methylpropanoyl)dihydrolipoyllysine (R02662, EC 2.3.1.168). Catalysed by 2-oxoisovalerate dehydrogenase E2 component (dihydrolipoyl transacylase): DBT (104548690).
Links Enzyme N6-(dihydrolipoyl)lysine + (S)-2-Methylbutanoyl-CoA and [Dihydrolipoyllysine-residue (2-methylpropanoyl)transferase] S-(2-methylbutanoyl)dihydrolipoyllysine. (S)-2-Methylbutanoyl-CoA + Enzyme N6-(dihydrolipoyl)lysine <=> CoA + [Dihydrolipoyllysine-residue (2-methylpropanoyl)transferase] S-(2-methylbutanoyl)dihydrolipoyllysine (R03174, EC 2.3.1.168). Catalysed by 2-oxoisovalerate dehydrogenase E2 component (dihydrolipoyl transacylase): DBT.
Links Enzyme N6-(dihydrolipoyl)lysine + 3-Methylbutanoyl-CoA and [Dihydrolipoyllysine-residue (2-methylpropanoyl)transferase] S-(3-methylbutanoyl)dihydrolipoyllysine. 3-Methylbutanoyl-CoA + Enzyme N6-(dihydrolipoyl)lysine <=> CoA + [Dihydrolipoyllysine-residue (2-methylpropanoyl)transferase] S-(3-methylbutanoyl)dihydrolipoyllysine (R04097, EC 2.3.1.168). Catalysed by 2-oxoisovalerate dehydrogenase E2 component (dihydrolipoyl transacylase): DBT.
2-Oxoglutarate + Thiamin diphosphate => 3-Carboxy-1-hydroxypropyl-ThPP. 2-Oxoglutarate + Thiamin diphosphate <=> 3-Carboxy-1-hydroxypropyl-ThPP + CO2 (R00621, EC 1.2.4.2). Catalysed by 2-oxoglutarate dehydrogenase E1 component: 104536406.
3-Carboxy-1-hydroxypropyl-ThPP + Enzyme N6-(lipoyl)lysine <=> [Dihydrolipoyllysine-residue succinyltransferase] S-succinyldihydrolipoyllysine + Thiamin diphosphate (R03316, EC 1.2.4.2). Catalysed by 2-oxoglutarate dehydrogenase E1 component: 104536406.
Links Thiamin diphosphate + 3-Methyl-2-oxobutanoic acid and 2-Methyl-1-hydroxypropyl-ThPP. 3-Methyl-2-oxobutanoic acid + Thiamin diphosphate <=> 2-Methyl-1-hydroxypropyl-ThPP + CO2 (R07599, EC 1.2.4.4). Catalysed by 2-oxoisovalerate dehydrogenase E1 component subunit beta: BCKDHB (104544238).
Links 2-Methyl-1-hydroxypropyl-ThPP + Enzyme N6-(lipoyl)lysine and Thiamin diphosphate + [Dihydrolipoyllysine-residue (2-methylpropanoyl)transferase] S-(2-methylpropanoyl)dihydrolipoyllysine. 2-Methyl-1-hydroxypropyl-ThPP + Enzyme N6-(lipoyl)lysine <=> [Dihydrolipoyllysine-residue (2-methylpropanoyl)transferase] S-(2-methylpropanoyl)dihydrolipoyllysine + Thiamin diphosphate (R07600, EC 1.2.4.4). Catalysed by 2-oxoisovalerate dehydrogenase E1 component subunit beta: BCKDHB.
Links Thiamin diphosphate + 4-Methyl-2-oxopentanoate and 3-Methyl-1-hydroxybutyl-ThPP. 4-Methyl-2-oxopentanoate + Thiamin diphosphate <=> 3-Methyl-1-hydroxybutyl-ThPP + CO2 (R07601, EC 1.2.4.4). Catalysed by 2-oxoisovalerate dehydrogenase E1 component subunit beta: BCKDHB.
Links 3-Methyl-1-hydroxybutyl-ThPP + Enzyme N6-(lipoyl)lysine and Thiamin diphosphate + [Dihydrolipoyllysine-residue (2-methylpropanoyl)transferase] S-(3-methylbutanoyl)dihydrolipoyllysine. 3-Methyl-1-hydroxybutyl-ThPP + Enzyme N6-(lipoyl)lysine <=> [Dihydrolipoyllysine-residue (2-methylpropanoyl)transferase] S-(3-methylbutanoyl)dihydrolipoyllysine + Thiamin diphosphate (R07602, EC 1.2.4.4). Catalysed by 2-oxoisovalerate dehydrogenase E1 component subunit beta: BCKDHB.
Links Thiamin diphosphate + (S)-3-Methyl-2-oxopentanoic acid and 2-Methyl-1-hydroxybutyl-ThPP. (S)-3-Methyl-2-oxopentanoic acid + Thiamin diphosphate <=> 2-Methyl-1-hydroxybutyl-ThPP + CO2 (R07603, EC 1.2.4.4). Catalysed by 2-oxoisovalerate dehydrogenase E1 component subunit beta: BCKDHB.
Links 2-Methyl-1-hydroxybutyl-ThPP + Enzyme N6-(lipoyl)lysine and Thiamin diphosphate + [Dihydrolipoyllysine-residue (2-methylpropanoyl)transferase] S-(2-methylbutanoyl)dihydrolipoyllysine. 2-Methyl-1-hydroxybutyl-ThPP + Enzyme N6-(lipoyl)lysine <=> [Dihydrolipoyllysine-residue (2-methylpropanoyl)transferase] S-(2-methylbutanoyl)dihydrolipoyllysine + Thiamin diphosphate (R07604, EC 1.2.4.4). Catalysed by 2-oxoisovalerate dehydrogenase E1 component subunit beta: BCKDHB.
Thiamin diphosphate + 2-Oxoadipate => 4-Carboxy-1-hydroxybutyryl-ThPP. 2-Oxoadipate + Thiamin diphosphate <=> 4-Carboxy-1-hydroxybutyryl-ThPP + CO2 (R13166, EC 1.2.4.-). Catalysed by 2-oxoadipate dehydrogenase E1 component: DHTKD1 (104533890).
4-Carboxy-1-hydroxybutyryl-ThPP + Enzyme N6-(lipoyl)lysine <=> [Dihydrolipoyllysine-residue succinyltransferase] S-glutaryldihydrolipoyllysine + Thiamin diphosphate (R13167, EC 1.2.4.-). Catalysed by 2-oxoadipate dehydrogenase E1 component: DHTKD1.
[Dihydrolipoyllysine-residue succinyltransferase] S-glutaryldihydrolipoyllysine => Enzyme N6-(dihydrolipoyl)lysine + Glutaryl-CoA. Glutaryl-CoA + Enzyme N6-(dihydrolipoyl)lysine <=> CoA + [Dihydrolipoyllysine-residue succinyltransferase] S-glutaryldihydrolipoyllysine (R02571, EC 2.3.1.61). Catalysed by 2-oxoglutarate dehydrogenase E2 component (dihydrolipoamide succinyltransferase): DLST (104534400).
[Dihydrolipoyllysine-residue succinyltransferase] S-succinyldihydrolipoyllysine => Succinyl-CoA + Enzyme N6-(dihydrolipoyl)lysine. Succinyl-CoA + Enzyme N6-(dihydrolipoyl)lysine <=> CoA + [Dihydrolipoyllysine-residue succinyltransferase] S-succinyldihydrolipoyllysine (R02570, EC 2.3.1.61). Catalysed by 2-oxoglutarate dehydrogenase E2 component (dihydrolipoamide succinyltransferase): DLST.
Lipoyl-AMP => Enzyme N6-(lipoyl)lysine. Lipoyl-AMP + Lipoyl-carrier protein E2 <=> Enzyme N6-(lipoyl)lysine + AMP (R12450). Catalysed by lipoyltransferase 1: LIPT1.

Other genes on the map
GCSH (104540567): glycine cleavage system H protein, mitochondrial [K02437]

Compounds on the reference map, across all species
CO2; Ammonia; Pyruvate; Acetyl-CoA; 2-Oxoglutarate; Glycine; Thiamin diphosphate; Succinyl-CoA; Tetrahydrofolate; 3-Methyl-2-oxobutanoic acid; 5,10-Methylenetetrahydrofolate; 4-Methyl-2-oxopentanoate; 2-Oxoadipate; Glutaryl-CoA; 2-Methylpropanoyl-CoA; (S)-3-Methyl-2-oxopentanoic acid; [Protein]-S8-aminomethyldihydrolipoyllysine; Octanoyl-CoA; Lipoylprotein; Dihydrolipoate; 3-Methylbutanoyl-CoA; Dihydrolipoylprotein; 2-(alpha-Hydroxyethyl)thiamine diphosphate; 3-Carboxy-1-hydroxypropyl-ThPP; Octanoyl-[acp]; [Dihydrolipoyllysine-residue succinyltransferase] S-glutaryldihydrolipoyllysine; Octanoic acid; Enzyme N6-(lipoyl)lysine; Enzyme N6-(dihydrolipoyl)lysine; 3-Methyl-1-hydroxybutyl-ThPP; [Dihydrolipoyllysine-residue (2-methylpropanoyl)transferase] S-(3-methylbutanoyl)dihydrolipoyllysine; 2-Methyl-1-hydroxypropyl-ThPP; [Dihydrolipoyllysine-residue (2-methylpropanoyl)transferase] S-(2-methylpropanoyl)dihydrolipoyllysine; 2-Methyl-1-hydroxybutyl-ThPP; [Dihydrolipoyllysine-residue (2-methylpropanoyl)transferase] S-(2-methylbutanoyl)dihydrolipoyllysine; (S)-2-Methylbutanoyl-CoA; Lipoyl-AMP; (R)-Lipoate; [Dihydrolipoyllysine-residue succinyltransferase] S-succinyldihydrolipoyllysine; [Dihydrolipoyllysine-residue acetyltransferase] S-acetyldihydrolipoyllysine; [Glycine cleavage system H]-N6-octanoyl-L-lysine; [Lipoyl-carrier protein E2]-N6-octanoyl-L-lysine; Dihydrolipoyl-AMP; 4-Carboxy-1-hydroxybutyryl-ThPP

The pathway described above: Lipoic acid metabolism - Mesitornis unicolor (brown roatelo)
KEGG pathway mui00785
Class: Metabolism > Metabolism of cofactors and vitamins

Modules complete in this genome
Pyruvate oxidation, pyruvate => acetyl-CoA (M00307)

Related pathways
Citrate cycle (TCA cycle); Fatty acid biosynthesis; Glycine, serine and threonine metabolism; Valine, leucine and isoleucine degradation; Lysine degradation; Pyruvate metabolism
